MapMan bin: RNA biosynthesis > transcriptional regulation > transcription factor (Trihelix)
Species: Zea mays
Database: MapMan bin assignment (PLAZA 5.0)
Identifier: 15.5.20
Parent bin: RNA biosynthesis > transcriptional regulation

Genes assigned to this bin (30):
LOC103644381, LOC100279784, LOC100285537, LOC100273304, LOC100282650, LOC100279868, LOC103639264, LOC103647652, LOC103651369, LOC100381416, Zm00001eb209880, LOC109943138, LOC100273362, Zm00001eb013590, Zm00001eb199110, Zm00001eb148370, LOC100273299, LOC100280076, LOC103633124, Zm00001eb251890, LOC100279405, LOC100273264, LOC100272931, LOC100283016, LOC109943509,
LOC100276948, LOC100274197, LOC100277445, Zm00001eb111030, LOC100383551
